L-cysteine biosynthesis in Thauera aminoaromatica

Class: Amino-acid biosynthesis. Proteins placed by automatic annotation (unreviewed entries).

Sub-pathway: L-cysteine from L-serine
Step 2 of 2: cysteine synthase (EC 2.5.1.47). Genes: Tmz1t_3031 (C4KB53), Tmz1t_0552 (C4ZLE1)
  O-acetyl-L-serine + hydrogen sulfide = L-cysteine + acetate [RHEA:14829]
